Organism: Tsukamurella asaccharolytica. Proteins placed by automatic annotation (unreviewed entries).

Other members. Genes: FK529_08275 (A0A5C5RC96)

Pathway: malonyl-CoA biosynthesis (lipid metabolism) in Tsukamurella asaccharolytica.
